UDP-N-acetyl-alpha-D-glucosamine biosynthesis in Kushneria phyllosphaerae

Class: Nucleotide-sugar biosynthesis. Proteins placed by automatic annotation (unreviewed entries).

Sub-pathway: UDP-N-acetyl-alpha-D-glucosamine from N-acetyl-alpha-D-glucosamine 1-phosphate
Step 1 of 1: UDP-N-acetylglucosamine diphosphorylase (EC 2.7.7.23); glucosamine-1-phosphate N-acetyltransferase (EC 2.3.1.157). Genes: glmU (KSP9073_00323, A0A2R8CHH6)
  N-acetyl-alpha-D-glucosamine 1-phosphate + UTP + H(+) = UDP-N-acetyl-alpha-D-glucosamine + diphosphate [RHEA:13509]
  alpha-D-glucosamine 1-phosphate + acetyl-CoA = N-acetyl-alpha-D-glucosamine 1-phosphate + CoA + H(+) [RHEA:13725]
